Chromatin organisation > DNA methylation > RNA-independent DNA methylation > DNA methyltransferase (MET)
Lotus japonicus, MapMan bin assignment (PLAZA 5.0)

Identifier: 12.5.2.2
Parent bin: Chromatin organisation > DNA methylation > RNA-independent DNA methylation

Genes assigned to this bin (3):
- Lj2g0020412
- Lj3g0025806
- Lj5g0006387
